L-arginine biosynthesis in Arsenicicoccus cauae

Class: Amino-acid biosynthesis. Proteins placed by automatic annotation (unreviewed entries).

Sub-pathway: N(2)-acetyl-L-ornithine from L-glutamate
Step 1 of 4: amino-acid N-acetyltransferase (EC 2.3.1.1); glutamate N-acetyltransferase (EC 2.3.1.35). Genes: argJ (GGG17_07230, A0A6I3IJB4)
  L-glutamate + acetyl-CoA = N-acetyl-L-glutamate + CoA + H(+) [RHEA:24292]
  N(2)-acetyl-L-ornithine + L-glutamate = N-acetyl-L-glutamate + L-ornithine [RHEA:15349]
Step 2 of 4: acetylglutamate kinase (EC 2.7.2.8). Genes: argB (GGG17_07235, A0A6I3IXV2)
  N-acetyl-L-glutamate + ATP = N-acetyl-L-glutamyl 5-phosphate + ADP [RHEA:14629]
Step 3 of 4: N-acetyl-gamma-glutamyl-phosphate reductase (EC 1.2.1.38). Genes: argC (GGG17_07225, A0A6I3I6D1)
  N-acetyl-L-glutamate 5-semialdehyde + phosphate + NADP(+) = N-acetyl-L-glutamyl 5-phosphate + NADPH + H(+) [RHEA:21588]
Step 4 of 4: acetylornithine transaminase (EC 2.6.1.11). Genes: argD (GGG17_07240, A0A6I3IDG7)
  N(2)-acetyl-L-ornithine + 2-oxoglutarate = N-acetyl-L-glutamate 5-semialdehyde + L-glutamate [RHEA:18049]

Sub-pathway: carbamoyl phosphate from bicarbonate
Step 1 of 1: carbamoyl-phosphate synthase (glutamine-hydrolyzing) (EC 6.3.5.5). Genes: carA (GGG17_14550, A0A6I3IXI2)
  hydrogencarbonate + L-glutamine + 2 ATP + H2O = carbamoyl phosphate + L-glutamate + 2 ADP + phosphate + 2 H(+) [RHEA:18633]
  L-glutamine + H2O = L-glutamate + NH4(+) [RHEA:15889]
Step 1 of 1: carbamoyl-phosphate synthase (glutamine-hydrolyzing) (EC 6.3.5.5); carbamoyl-phosphate synthase (ammonia) (EC 6.3.4.16). Genes: carB (GGG17_14545, A0A6I3IFU0)
  hydrogencarbonate + L-glutamine + 2 ATP + H2O = carbamoyl phosphate + L-glutamate + 2 ADP + phosphate + 2 H(+) [RHEA:18633]
  hydrogencarbonate + NH4(+) + 2 ATP = carbamoyl phosphate + 2 ADP + phosphate + 2 H(+) [RHEA:18029]

Sub-pathway: L-arginine from L-ornithine and carbamoyl phosphate
Step 2 of 3: argininosuccinate synthase (EC 6.3.4.5). Genes: argG (GGG17_12345, A0A6I3IW90)
  L-citrulline + L-aspartate + ATP = 2-(N(omega)-L-arginino)succinate + AMP + diphosphate + H(+) [RHEA:10932]
Step 3 of 3: argininosuccinate lyase (EC 4.3.2.1). Genes: argH (GGG17_07250, A0A6I3ISW5)
  2-(N(omega)-L-arginino)succinate = fumarate + L-arginine [RHEA:24020]

Not placed at a step:
Other members. Genes: argR (GGG17_07245, A0A6I3IC12)
